Organism: Sutterella parvirubra YIT 11816. Proteins placed by automatic annotation (unreviewed entries).

Other members. Genes: HMPREF9440_01679 (H3KG05)

Pathway: lacto-N-neotetraose biosynthesis (glycan metabolism) in Sutterella parvirubra YIT 11816.
